A KEGG organism pathway
Organism: Burkholderia mallei NCTC 10247 (Prokaryotes > Bacteria > Betaproteobacteria > Burkholderia)
Genes are placed on KEGG's reference pathway by orthology. The organism may not use every step.

## Interactions and regulation (reference wiring, genes placed by orthology)
* Sulfate/Thiosulfate is linked to the complex of cysA + cysW + cysT (relation type not given).
* Orthophosphate is linked to the complex of pstB + pstA + pstC + pstS (relation type not given).
* L-Lysine/L-Arginine/L-Ornithine is linked to the complex of BMA10247_1729 [argT]/BMA10247_3033 [argT]/BMA10247_A0792 [argT] + hisQ-2/hisQ-1 + hisM/BMA10247_1740 [hisM]/BMA10247_A1090 [hisM] + hisP/BMA10247_1582 [hisP]/BMA10247_1739 [hisP] (relation type not given).
* L-Glutamine is linked to the complex of glnQ + glnP + glnH (relation type not given).
* Orthophosphoric monoester is linked to the complex of phnC + phnE (relation type not given).
* L-Histidine is linked to the complex of hisP/BMA10247_1582 [hisP]/BMA10247_1739 [hisP] + hisQ-2/hisQ-1 + hisM/BMA10247_1740 [hisM]/BMA10247_A1090 [hisM] + hisJ (relation type not given).
* Capsular polysaccharide is linked to the complex of BMA10247_2183 [kpsM] + BMA10247_2182 [kpsT] + BMA10247_2184 [kpsE] (relation type not given).
* Lipopolysaccharide is linked to the complex of BMA10247_1847 [wzt] + BMA10247_1848 [wzm] (relation type not given).
* Taurine is linked to the complex of tauB + tauC + tauA (relation type not given).
* Alkanesulfonate is linked to the complex of ssuB/BMA10247_0820 [ssuB]/BMA10247_2698 [ssuB] + ssuC/BMA10247_0821 [ssuC]/BMA10247_2699 [ssuC] + BMA10247_0818 [ssuA]/BMA10247_2697 [ssuA]/BMA10247_A1012 [ssuA] (relation type not given).
* L-Glutamate/L-Aspartate is linked to the complex of gltL + gltJ + gltK (relation type not given).
* Lipo-oligosaccharide is linked to the complex of nodI + nodJ (relation type not given).
* Fe3+ is linked to the complex of BMA10247_0462 [afuC]/BMA10247_A1504 [afuC] + BMA10247_0463 [afuB] + BMA10247_0464 [afuA]/BMA10247_A1502 [afuA] (relation type not given).
* Molybdate is linked to the complex of modC + modB + modA/BMA10247_1902 [modA] (relation type not given).
* L-Cystine is linked to the complex of BMA10247_2005 [tcyC] + BMA10247_0766 [tcyB]/BMA10247_2004 [tcyB] + BMA10247_0767 [tcyA]/BMA10247_2003 [tcyA] (relation type not given).
* Lipoprotein is linked to the complex of BMA10247_1473 [lolD] + BMA10247_1474 [lolC_E_F] (relation type not given).
* Putrescine is linked to the complex of potI + potG + potF + potH (relation type not given).
* 2-Aminoethylphosphonate is linked to the complex of phnV + phnT + phnS + phnU (relation type not given).
* Lipopolysaccharide is linked to the complex of BMA10247_2943 [lptB] + BMA10247_1655 [lptG] + BMA10247_1654 [lptF] (relation type not given).
* Maltose/Maltodextrin is linked to BMA10247_0084 [malK]/BMA10247_1994 [msmX]/BMA10247_A1236 [msmX] (relation type not given).
* Betaine/Choline/L-Proline is linked to the complex of proV + proW + proX group (proX, BMA10247_A1959 [proX], BMA10247_A1965 [proX], BMA10247_A1970 [proX]) (relation type not given).
* Betaine/Choline/L-Proline is linked to the complex of BMA10247_0920 [opuA] + BMA10247_0919 [opuBD]/BMA10247_0921 [opuBD] + BMA10247_0922 [opuC] (relation type not given).
* Galactose oligosaccharide/Cyclomaltodextrin/Maltodextrin is linked to BMA10247_0084 [malK]/BMA10247_1994 [msmX]/BMA10247_A1236 [msmX] (relation type not given).
* L-Valine/L-Leucine/L-Isoleucine is linked to the complex of BMA10247_0266 [livF] group (BMA10247_0266 [livF], BMA10247_0722 [livF], BMA10247_2993 [livF], BMA10247_3002 [livF]) + BMA10247_0721 [livG] group (BMA10247_0721 [livG], BMA10247_3001 [livG], BMA10247_0265 [livG], BMA10247_2711 [livG], BMA10247_2992 [livG]) + BMA10247_0264 [livM] group (BMA10247_0264 [livM], BMA10247_0721 [livG], BMA10247_2712 [livM], BMA10247_2997 [livM], BMA10247_3001 [livG]) + BMA10247_0720 [livH] group (BMA10247_0720 [livH], BMA10247_2713 [livH], BMA10247_2996 [livH], BMA10247_3000 [livH]) + BMA10247_0406 [livK] group (BMA10247_0406 [livK], BMA10247_0907 [livK], BMA10247_1756 [livK], BMA10247_2714 [livK], BMA10247_2962 [livK], BMA10247_2999 [livK], BMA10247_3027 [livK], BMA10247_A1769 [livK]) (relation type not given).
* Melibiose/Raffinose/Isomaltotriose is linked to BMA10247_1994 [msmX]/BMA10247_A1236 [msmX] (relation type not given).
* Mannitol/D-Sorbitol is linked to the complex of BMA10247_0084 [malK]/BMA10247_1994 [msmX]/BMA10247_A1236 [msmX] + BMA10247_0081 [smoG] + BMA10247_0080 [smoF] + BMA10247_0079 [smoE] (relation type not given).
* D-Methionine is linked to the complex of metN/BMA10247_A0858 [metN] + metI/BMA10247_A0859 [metI] + metQ-1 group (metQ-1, metQ-2, BMA10247_A0787 [metQ], BMA10247_A0856 [metQ]) (relation type not given).
* Urea is linked to the complex of urtE + urtD + urtC + urtB + BMA10247_2048 [urtA] (relation type not given).
* Sucrose/Maltose/alpha,alpha-Trehalose is linked to BMA10247_1994 [msmX]/BMA10247_A1236 [msmX] (relation type not given).
* Oligopeptide is linked to the complex of oppF + oppD + oppC + oppB + oppA (relation type not given).
* Dipeptide/Heme/5-Aminolevulinate is linked to the complex of dppF + dppD + dppB + dppA/BMA10247_2283 [dppA] (relation type not given).
* alpha,alpha-Trehalose/Maltose is linked to BMA10247_0084 [malK] (relation type not given).
* Glutathione is linked to the complex of BMA10247_A1361 [gsiA] + BMA10247_A1356 [gsiD] + BMA10247_A1357 [gsiC] + BMA10247_A1359 [gsiB] (relation type not given).
* Cellobiose is linked to BMA10247_1994 [msmX]/BMA10247_A1236 [msmX] (relation type not given).
* alpha-1,5-L-Arabinobiose/alpha-1,5-L-Arabinotriose/alpha-1,5-L-Arabinotetraose is linked to BMA10247_1994 [msmX]/BMA10247_A1236 [msmX] (relation type not given).
* Chitobiose is linked to BMA10247_1994 [msmX]/BMA10247_A1236 [msmX] (relation type not given).
* Phospholipid is linked to the complex of BMA10247_2776 [mlaF]/BMA10247_3200 [mlaF] + BMA10247_2775 [mlaE]/BMA10247_3201 [mlaE] + BMA10247_2772 [mlaC]/BMA10247_A2367 [mlaC] + BMA10247_2774 [mlaD]/BMA10247_3199 [mlaD] + BMA10247_2771 [mlaB] (relation type not given).
* Fe(III)hydroxamate is linked to the complex of BMA10247_0870 [fhuD] + BMA10247_0868 [fhuB] + BMA10247_0867 [fhuC] (relation type not given).
* D-Glucose/D-Mannose is linked to the complex of BMA10247_1994 [msmX]/BMA10247_A1236 [msmX] + BMA10247_1995 [gtsC] + BMA10247_1996 [gtsB] + malE (relation type not given).
* L-Arabinose is linked to the complex of araG + araH + araF (relation type not given).
* AI-2/D-Ribose/D-Xylose is linked to the complex of rbsA/BMA10247_A1165 [rbsA] + rbsC/BMA10247_A1163 [rbsC] + rbsB/BMA10247_A1166 [rbsB]/BMA10247_A1793 [rbsB] (relation type not given).
* Xylitol is linked to the complex of BMA10247_A2076 [xltA] + BMA10247_A2075 [xltB] + BMA10247_A2074 [xltC] (relation type not given).
* sn-Glycerol 3-phosphate is linked to the complex of ugpC + ugpE + ugpA + ugpB (relation type not given).

## Genes
* sbp (BMA10247_0806): sulfate/thiosulfate ABC transporter, sulfate-binding protein [K23163]
* cysT (BMA10247_0807): sulfate/thiosulfate ABC transporter, permease protein CysT [K02046]
* cysW (BMA10247_0808): sulfate/thiosulfate ABC transporter, permease protein CysW [K02047]
* cysA (BMA10247_0809): sulfate/thiosulfate ABC transporter, ATP-binding protein [K02045; EC 7.3.2.3]
* tauA (BMA10247_A0695): taurine ABC transporter, periplasmic taurine-binding protein [K15551]
* tauC (BMA10247_A0697): taurine ABC transporter, permease protein [K15552]
* tauB (BMA10247_A0696): taurine ABC transporter, ATP-binding protein [K10831; EC 7.6.2.7]
* BMA10247_0818: ABC transporter substrate binding protein [K15553]
* BMA10247_2697: conserved hypothetical protein [K15553]
* BMA10247_A1012: ABC transporter, substrate-binding protein, aliphatic sulfonates family [K15553]
* ssuC (BMA10247_0780): aliphatic sulfonate ABC transporter, permease protein [K15554]
* BMA10247_0821: permease [K15554]
* BMA10247_2699: ABC transporter, permease protein [K15554]
* ssuB (BMA10247_0781): aliphatic sulfonate ABC transporter, ATP-binding protein [K15555; EC 7.6.2.14]
* BMA10247_0820: ABC transporter, ATP-binding protein [K15555; EC 7.6.2.14]
* BMA10247_2698: ABC transporter, ATP-binding protein [K15555; EC 7.6.2.14]
* BMA10247_1902: conserved hypothetical protein [K02020]
* modA (BMA10247_A0330): molybdenum ABC transporter, periplasmic molybdate-binding protein [K02020]
* modB (BMA10247_A0329): molybdenum ABC transporter, permease protein [K02018]
* modC (BMA10247_A0328): molybdate ABC transporter, ATP-binding protein [K02017; EC 7.3.2.5]
* BMA10247_0464: ferric iron uptake ABC transporter (FeT) family, periplasmic iron-binding protein [K02012]
* BMA10247_A1502: ABC transporter, periplasmic substrate-binding protein [K02012]
* BMA10247_0463: ferric iron uptake ABC transporter (FeT) family, permease protein [K02011]
* BMA10247_0462: ferric iron uptake ABC transporter (FeT) family, ATP-binding protein [K02010; EC 7.2.2.7]
* BMA10247_A1504: ABC transporter, ATP-binding protein [K02010; EC 7.2.2.7]
* potF (BMA10247_1058): putrescine ABC transporter, periplasmic putrescine-binding protein [K11073]
* potI (BMA10247_1055): putrescine ABC transporter, permease protein PotI [K11074]
* potH (BMA10247_1056): putrescine ABC transporter, permease protein PotH [K11075]
* potG (BMA10247_1057): putrescine ABC transporter, ATP-binding protein [K11076; EC 7.6.2.16]
* phnS (BMA10247_A0896): 2-aminoethylphosphonate ABC transporter, periplasmic 2-aminoethylphosphonate-binding protein [K11081]
* phnV (BMA10247_A0899): 2-aminoethylphosphonate ABC transporter, permease protein [K11082]
* phnU (BMA10247_A0898): 2-aminoethylphosphonate ABC transporter, permease protein [K11083]
* phnT (BMA10247_A0897): 2-aminoethylphosphonate ABC transporter, ATP-binding protein [K11084]
* proX (BMA10247_A1867): glycine betaine/L-proline ABC transporter, periplasmic glycine betaine/L-proline-binding protein [K02002]
* BMA10247_A1959: ABC transporter, quaternary amine uptake transporter (QAT) family, periplasmic substrate-binding protein [K02002]
* BMA10247_A1965: ABC transporter, quaternary amine uptake transporter (QAT) family, periplasmic substrate-binding protein [K02002]
* BMA10247_A1970: ABC transporter, quaternary amine uptake transporter (QAT) family, periplasmic substrate-binding protein [K02002]
* proW (BMA10247_A1869): glycine betaine/L-proline ABC transporter, permease protein [K02001]
* proV (BMA10247_A1870): glycine betaine/L-proline ABC transporter, ATP-binding protein [K02000; EC 7.6.2.9]
* BMA10247_0922: amine ABC transporter, periplasmic amine-binding protein [K05845]
* BMA10247_0919: amine ABC transporter, permease protein [K05846]
* BMA10247_0921: amine ABC transporter, permease protein [K05846]
* BMA10247_0920: amine ABC transporter, ATP-binding protein [K05847; EC 7.6.2.9]
* BMA10247_0084: ABC transporter, carbohydrate uptake transporter-1 (CUT1) family, ATP-binding protein [K10111; EC 7.5.2.-]
* BMA10247_1994: ABC transporter, carbohydrate uptake transporter-1 (CUT1) family, ATP-binding protein [K10112; EC 7.5.2.-]
* BMA10247_A1236: putative sugar ABC transporter, ATP-binding protein [K10112; EC 7.5.2.-]
* BMA10247_0079: putative sorbitol/mannitol ABC transporter, periplasmic sorbitol/mannitol-binding protein [K10227]
* BMA10247_0080: putative sorbitol/mannitol ABC transporter, permease protein [K10228]
* BMA10247_0081: putative sorbitol/mannitol ABC transporter, permease protein [K10229]
* BMA10247_2772: conserved hypothetical protein [K07323]
* BMA10247_A2367: conserved hypothetical protein [K07323]
* BMA10247_2774: ABC transporter, periplasmic substrate-binding protein [K02067]
* BMA10247_3199: ABC transporter, periplasmic substrate-binding protein [K02067]
* BMA10247_2775: ABC transporter, permease protein [K02066]
* BMA10247_3201: putative ABC transporter, permease protein [K02066]
* BMA10247_2771: conserved hypothetical protein [K07122]
* BMA10247_2776: ABC transporter, ATP-binding protein [K02065]
* BMA10247_3200: ABC transporter system ATP-binding protein [K02065]
* malE (BMA10247_1998): ABC transporter, carbohydrate uptake transporter-1 (CUT1) family, periplasmic carbohydrate-binding protein [K17315]
* BMA10247_1996: carbohydrate uptake ABC transporter, CUT1 family, permease protein [K17316]
* BMA10247_1995: ABC transporter, carbohydrate uptake transporter-1 (CUT1) family, permease protein [K17317]
* rbsB (BMA10247_0856): ribose ABC transporter, periplasmic ribose-binding protein [K10439]
* BMA10247_A1166: ABC periplasmic-binding sugar transport protein [K10439]
* BMA10247_A1793: ABC transporter, carbohydrate uptake transporter-2 (CUT2) family, periplasmic sugar-binding protein [K10439]
* rbsC (BMA10247_0858): ABC transporter, carbohydrate uptake transporter-2 (CUT2) family, permease protein [K10440]
* BMA10247_A1163: ABC transporter, carbohydrate uptake transporter-2 (CUT2) family, permease protein [K10440]
* rbsA (BMA10247_0857): ABC transporter, carbohydrate uptake transporter-2 (CUT2) family, ATP-binding protein [K10441; EC 7.5.2.7]
* BMA10247_A1165: ribose transport ATP-binding protein RbsA [K10441; EC 7.5.2.7]
* araF (BMA10247_3299): L-arabinose ABC transporter, periplasmic L-arabinose-binding protein [K10537]
* araH (BMA10247_3301): L-arabinose transport system permease protein AraH [K10538]
* araG (BMA10247_3300): L-arabinose ABC transporter, ATP-binding protein [K10539; EC 7.5.2.12]
* BMA10247_A2074: ABC transporter, carbohydrate uptake transporter-2 (CUT2) family, periplasmic sugar-binding protein [K17205]
* BMA10247_A2075: ABC transporter, carbohydrate uptake transporter-2 (CUT2) family, permease protein [K17206]
* BMA10247_A2076: ABC transporter, carbohydrate uptake transporter-2 (CUT2) family, ATP-binding protein [K17207]
* ugpB (BMA10247_2794): sn-glycerol-3-phosphate ABC transporter, periplasmic glycerol-3-phosphate-binding protein [K05813]
* ugpA (BMA10247_2793): glycerol-3-phosphate ABC transporter, permease protein [K05814]
* ugpE (BMA10247_2792): glycerol-3-phosphate ABC transporter, permease protein [K05815]
* ugpC (BMA10247_2791): glycerol-3-phosphate ABC transporter, ATP-binding protein [K05816; EC 7.6.2.10]
* pstS (BMA10247_0574): phosphate ABC transporter, periplasmic phosphate-binding protein [K02040]
* pstC (BMA10247_0575): phosphate ABC transporter, permease protein [K02037]
* pstA (BMA10247_0576): phosphate ABC transporter, permease protein [K02038]
* pstB (BMA10247_0577): phosphate ABC transporter, ATP-binding protein [K02036; EC 7.3.2.1]
* phnE (BMA10247_2596): phosphonate ABC transporter, permease protein [K02042]
* phnC (BMA10247_2593): phosphonate ABC transporter, ATP-binding protein [K02041; EC 7.3.2.2]
* BMA10247_1729: amino acid ABC transporter, periplasmic amino acid-binding protein [K10013]
* BMA10247_3033: lysine-arginine-ornithine-binding periplasmic protein [K10013]
* BMA10247_A0792: amino acid ABC transporter, periplasmic amino acid-binding protein [K10013]
* hisM (BMA10247_1581): histidine ABC transporter, permease protein HisM [K10015]
* BMA10247_1740: putative arginine/ornithine ABC transporter, permease protein [K10015]
* BMA10247_A1090: amino acid ABC transporter, permease protein, His/Glu/Gln/Arg/opine family [K10015]
* hisQ-2 (BMA10247_1580): histidine ABC transporter, permease protein [K10016]
* hisQ-1 (BMA10247_A1089): histidine ABC transporter, permease protein [K10016]
* BMA10247_1582: amino acid ABC transporter, ATP-binding protein [K10017; EC 7.4.2.1]
* BMA10247_1739: putative arginine/ornithine ABC transporter, ATP-binding protein [K10017; EC 7.4.2.1]
* hisP (BMA10247_A1091): histidine ABC transporter, ATP-binding protein [K10017; EC 7.4.2.1]
* hisJ (BMA10247_1579): histidine ABC transporter, periplasmic histidine-binding protein [K10014]
* glnH (BMA10247_A2391): glutamine ABC transporter, periplasmic glutamine-binding protein [K10036]
* glnP (BMA10247_A2390): glutamine ABC transporter, permease protein [K10037]
* glnQ (BMA10247_A2389): glutamine ABC transporter, ATP-binding protein [K10038; EC 7.4.2.1]
* gltK (BMA10247_2620): glutamate/aspartate ABC transporter, permease protein GltK [K10002]
* gltJ (BMA10247_2621): glutamate/aspartate ABC transporter, permease protein GltJ [K10003]
* gltL (BMA10247_2619): glutamate/aspartate ABC transporter, ATP-binding protein [K10004; EC 7.4.2.1]
* BMA10247_0767: cystine ABC transporter, periplasmic cystine-binding protein [K02424]
* BMA10247_2003: polar amino acid uptake ABC transporter, PAAT family, periplasmic amino acid-binding protein [K02424]
* BMA10247_0766: cystine ABC transporter, permease protein [K10009]
* BMA10247_2004: polar amino acid uptake ABC transporter, PAAT family, permease protein [K10009]
* BMA10247_2005: polar amino acid uptake ABC transporter, PAAT family, ATP-binding protein [K10010; EC 7.4.2.1]
* BMA10247_0406: putative amino acid-binding protein [K01999]
* BMA10247_0907: putative transporter, periplasmic substrate-binding protein [K01999]
* BMA10247_1756: putative amino acid ABC transporter, periplasmic amino acid-binding protein [K01999]
* BMA10247_2714: putative branched-chain amino acid ABC transporter, periplasmic amino acid-binding protein [K01999]
* BMA10247_2962: putative amino acid ABC transporter, periplasmic amino acid-binding protein [K01999]
* BMA10247_2999: putative amino acid uptake ABC transporter, periplasmic amino acid-binding protein [K01999]
* BMA10247_3027: putative periplasmic substrate-binding protein [K01999]
* BMA10247_A1769: putative amino acid ABC transporter, periplasmic amino acid-binding protein [K01999]
* BMA10247_0720: ABC transporter, permease protein [K01997]
* BMA10247_2713: putative branched-chain amino acid ABC transporter, permease protein [K01997]
* BMA10247_2996: putative amino acid uptake ABC transporter, permease protein [K01997]
* BMA10247_3000: putative amino acid uptake ABC transporter, permease protein [K01997]
* BMA10247_0264: ABC transporter, hydrophobic amino acid uptake transporter (HAAT) family, permease protein [K01998]
* BMA10247_0721: ABC transporter, permease/ATP-binding protein [K01995, K01998]
* BMA10247_2712: putative branched-chain amino acid ABC transporter, permease protein [K01998]
* BMA10247_2997: putative amino acid uptake ABC transporter, permease protein [K01998]
* BMA10247_3001: ABC transporter, hydrophobic amino acid uptake transporter (HAAT) family, ATP-binding/permease protein [K01995, K01998]
* BMA10247_0265: ABC transporter, hydrophobic amino acid uptake transporter (HAAT) family, ATP-binding protein [K01995]
* BMA10247_2711: branched-chain amino acid ABC transporter, ATP-binding protein [K01995]
* BMA10247_2992: ABC transporter, hydrophobic amino acid uptake transporter (HAAT) family, ATP-binding protein [K01995]
* BMA10247_0266: ABC transporter, hydrophobic amino acid uptake transporter (HAAT) family, ATP-binding protein [K01996]
* BMA10247_0722: ABC transporter, ATP-binding protein [K01996]
* BMA10247_2993: branched-chain amino acid ABC transporter, ATP-binding protein [K01996]
* BMA10247_3002: ABC transporter, hydrophobic amino acid uptake transporter (HAAT) family, ATP-binding protein [K01996]
* metQ-1 (BMA10247_0217): D-methionine ABC transporter, periplasmic D-methionine-binding protein [K02073]
* metQ-2 (BMA10247_2864): D-methionine ABC transporter, periplasmic D-methionine-binding protein [K02073]
* BMA10247_A0787: D-methionine-binding lipoprotein metQ [K02073]
* BMA10247_A0856: putative D-methionine-binding lipoprotein metQ [K02073]
* metI (BMA10247_0216): D-methionine ABC transporter, permease protein [K02072]
* BMA10247_A0859: ABC transporter, methionine uptake transporter (MUT) family, permease protein [K02072]
* metN (BMA10247_0215): D-methionine ABC transporter, ATP-binding protein [K02071]
* BMA10247_A0858: ABC transporter, methionine uptake transporter (MUT) family, ATP-binding protein [K02071]
* BMA10247_2048: putative amino acid ABC transporter, periplasmic amino acid-binding protein [K11959]
* urtB (BMA10247_2049): urea ABC transporter, permease protein UrtB [K11960]
* urtC (BMA10247_2050): urea ABC transporter, permease protein UrtC [K11961]
* urtD (BMA10247_2051): urea ABC transporter, ATP-binding protein UrtD [K11962]
* urtE (BMA10247_2052): urea ABC transporter, ATP-binding protein UrtE [K11963]
* oppA (BMA10247_A0385): oligopeptide ABC transporter, periplasmic oligopeptide-binding protein [K15580]
* oppB (BMA10247_A0386): oligopeptide ABC transporter, permease protein OppB [K15581]
* oppC (BMA10247_A0387): oligopeptide ABC transporter, permease protein OppC [K15582]
* oppD (BMA10247_A0388): oligopeptide ABC transporter, ATP-binding protein OppD [K15583]
* oppF (BMA10247_A0389): oligopeptide ABC transporter, ATP-binding protein OppF [K10823]
* BMA10247_2283: ABC transporter, periplasmic substrate-binding protein [K12368]
* dppA (BMA10247_3378): dipeptide ABC transporter, periplasmic didpeptide-binding protein [K12368]
* dppB (BMA10247_3377): dipeptide ABC transporter, permease protein [K12369]
* dppD (BMA10247_3375): peptide ABC transporter, ATP-binding protein [K12371]
* dppF (BMA10247_3374): dipeptide ABC transporter, ATP-binding protein [K12372]
* BMA10247_A1359: putative glutathione ABC transporter, periplasmic glutathione-binding protein [K13889]
* BMA10247_A1357: putative glutathione ABC transporter, permease protein [K13890]
* BMA10247_A1356: putative dipeptide ABC transporter, permease protein [K13891]
* BMA10247_A1361: putative glutathione ABC transporter, ATP-binding protein [K13892]
* BMA10247_1382: ABC transporter, periplasmic substrate-binding protein [K13893]
* BMA10247_1381: ABC transporter, permease protein [K13894]
* BMA10247_1380: ABC transporter, permease protein [K13895]
* BMA10247_1379: peptide/opine/nickel uptake ABC transporter, PepT family, ATP-binding protein [K13896]
* BMA10247_0870: iron compound ABC transporter, periplasmic iron-compound-binding protein [K23227]
* BMA10247_0868: ABC transporter, iron chelate uptake transporter (FeCT) family, permease protein [K23228]
* BMA10247_0867: ABC transporter, iron chelate uptake transporter (FeCT) family, ATP-binding protein [K10829; EC 7.2.2.16]
* BMA10247_2184: capsular polysaccharide export inner-membrane protein, BexC/CtrB/KpsE family [K10107]
* BMA10247_2183: capsular polysaccharide export inner-membrane protein [K09688]
* BMA10247_2182: capsular polysaccharide export ABC transporter, ATP-binding protein [K09689; EC 7.6.2.12]
* BMA10247_1848: putative polysaccharide ABC transporter, permease protein [K09690]
* BMA10247_1847: putative lipopolysaccharide ABC transporter, ATP-binding protein [K09691; EC 7.5.2.14]
* nodJ (BMA10247_0800): ABC transporter, permease NodJ [K09694]
* nodI (BMA10247_0801): nodulation ABC transporter NodI [K09695]
* BMA10247_1474: putative lipoprotein releasing system transmembrane protein [K09808]
* BMA10247_1473: ABC transporter, ATP-binding protein [K09810; EC 7.6.2.-]
* BMA10247_1654: putative membrane protein [K07091]
* BMA10247_1655: putative membrane protein [K11720]
* BMA10247_2943: ABC transporter, ATP-binding protein [K06861; EC 7.5.2.5]
* BMA10247_0328: ABC transporter, permease/ATP-binding protein [K11085; EC 7.5.2.6]
* BMA10247_3156: putative toxin secretion ABC transporter, ATP-binding protein [K13409]
* BMA10247_A1322: ABC transporter, permease/ATP-binding protein [K13409]
* BMA10247_2418: efflux ABC transporter, heavy metal transporter (HMT) family, permease/ATP-binding protein [K24821]
* BMA10247_0872: cyclic peptide ABC transporter, ATP-binding protein [K06160]
* BMA10247_2783: ABC transporter, permease/ATP-binding protein [K02471]

Name of this pathway: ABC transporters - Burkholderia mallei NCTC 10247
KEGG pathway bmn02010
Class: Environmental Information Processing > Membrane transport

The ATP-binding cassette (ABC) transporters form one of the largest known protein families, and are widespread in bacteria, archaea, and eukaryotes. They couple ATP hydrolysis to active transport of a wide variety of substrates such as ions, sugars, lipids, sterols, peptides, proteins, and drugs. The structure of a prokaryotic ABC transporter usually consists of three components; typically two integral membrane proteins each having six transmembrane segments, two peripheral proteins that bind and hydrolyze ATP, and a periplasmic (or lipoprotein) substrate-binding protein. Many of the genes for the three components form operons as in fact observed in many bacterial and archaeal genomes. On the other hand, in a typical eukaryotic ABC transporter, the membrane spanning protein and the ATP-binding protein are fused, forming a multi-domain protein with the membrane-spanning domain (MSD) and the nucleotide-binding domain (NBD).
